# D-Amino acid metabolism - Mycolicibacterium austroafricanum
KEGG pathway maus00470
Organism: Mycolicibacterium austroafricanum (Prokaryotes > Bacteria > Actinomycetota > Mycolicibacterium)
Projected from a reference pathway through KEGG orthologs, so not all of it need apply to this organism.
Only part of this genome's gene assignments is listed here.
Class: Metabolism > Metabolism of other amino acids

## Reactions
* D-Arginine => D-Ornithine. D-Arginine + H2O <=> D-Ornithine + Urea (R02458, EC 3.5.3.10). Catalysed by guanidinobutyrase / D-arginase: speB (JN090_00230), speB (JN090_10435).
* L-Alanine <=> D-Alanine (R00401, EC 5.1.1.1). Catalysed by alanine racemase: JN090_06115.
* D-Glutamine => D-Glutamate. D-Glutamine + H2O <=> D-Glutamate + Ammonia (R01579, EC 3.5.1.2). Catalysed by phosphoribosylformylglycinamidine synthase subunit PurQ / glutaminase: purQ (JN090_25470).
* D-Glutamate => UDP-N-acetylmuramoyl-L-alanyl-D-glutamate. ATP + UDP-N-acetylmuramoyl-L-alanine + D-Glutamate <=> ADP + Orthophosphate + UDP-N-acetylmuramoyl-L-alanyl-D-glutamate (R02783, EC 6.3.2.9). Catalysed by UDP-N-acetylmuramoylalanine--D-glutamate ligase: JN090_17595.
* meso-2,6-Diaminoheptanedioate => L-Lysine. meso-2,6-Diaminoheptanedioate <=> L-Lysine + CO2 (R00451, EC 4.1.1.20). Catalysed by diaminopimelate decarboxylase: lysA (JN090_21255).
